adenosylcobinamide-GDP biosynthesis from cobyrinate a,c-diamide in Paragemmobacter aquarius
Subsystem of Gemmobacter-aquarius (paromita98/RECONSTRUCTION-OF-GENOME-SCALE-METABOLIC-MODEL), a genome-scale metabolic model of Paragemmobacter aquarius. It holds 8 reactions and 4 genes.

reaction | equation | compartment | EC | gene rule | PMID
ATP:cob(I)yrinic acid-a,c-diamide Cobeta-adenosyltransferase | ATP + Cob(I)yrinate diamide ⇌ Triphosphate + Adenosyl cobyrinate diamide | cytosol | 2.5.1.17 | - | -
ATP:cobinamide Cobeta-adenosyltransferase | ATP + Cobinamide ⇌ Triphosphate + Adenosyl cobinamide | cytosol | 2.5.1.17 | - | -
ATP:cob(I)alamin Co-beta-adenosyltransferase | ATP + Cbl ⇌ Triphosphate + Calomide | cytosol | 2.5.1.17 | - | -
adenosylcobyric acid synthase (glutamine-hydrolysing) | 4 H2O + 4 ATP + 4 L-Glutamine + Adenosyl cobyrinate diamide → 4 Phosphate + 4 H+ + 4 ADP + 4 L-Glutamate + Adenosylcobyric acid | cytosol | 6.3.5.10 | NZ_CP028918_1_1058789_1057359 or NZ_CP028920_1_15758_17203 or NZ_CP028920_1_176098_177309 | -
adenosylcobyric acid:(R)-1-aminopropan-2-yl phosphate ligase | ATP + Adenosylcobyric acid + (R)-1-Aminopropan-2-yl phosphate → Phosphate + H+ + ADP + Adenosyl cobinamide phosphate | cytosol | 6.3.1.10 | NZ_CP028918_1_2943538_2944395 | -
Adenosyl cobinamide phosphate guanyltransferase | GTP + Adenosyl cobinamide phosphate ⇌ PPi + Adenosylcobinamide-GDP | cytosol | 2.7.7.62 | - | -
adenosylcobyric acid:(R)-1-aminopropan-2-ol ligase (ADP-forming) | ATP + Adenosylcobyric acid + 1-Aminopropan-2-ol → Phosphate + H+ + ADP + Adenosyl cobinamide | cytosol | 6.3.1.10 | NZ_CP028918_1_2943538_2944395 | -
cob(I)alamin adenosyltransferase | H2O + ATP + Cbl → PPi + Phosphate + H+ + Calomide | cytosol | 2.5.1.17 | - | -

Genes: NZ_CP028918_1_1058789_1057359, NZ_CP028920_1_15758_17203, NZ_CP028920_1_176098_177309, NZ_CP028918_1_2943538_2944395